Folate biosynthesis - Nonomuraea coxensis
KEGG pathway ncx00790
Organism: Nonomuraea coxensis (Prokaryotes > Bacteria > Actinomycetota > Nonomuraea)
The steps and any description are KEGG's general ones. This genome's genes are matched to them by orthology.
Class: Metabolism > Metabolism of cofactors and vitamins

Tetrahydrofolate biosynthesis, GTP => THF (module M00126, partly present)
1) GTP => Formamidopyrimidine nucleoside triphosphate. GTP + H2O <=> Formamidopyrimidine nucleoside triphosphate (R00428, EC 3.5.4.16). Catalysed by GTP cyclohydrolase IA: folE1 (Nocox_22145), folE2 (Nocox_41045).
2) Formamidopyrimidine nucleoside triphosphate => 2,5-Diaminopyrimidine nucleoside triphosphate. Formamidopyrimidine nucleoside triphosphate + H2O <=> 2,5-Diaminopyrimidine nucleoside triphosphate + Formate (R05046, EC 3.5.4.16). Catalysed by GTP cyclohydrolase IA: folE1, folE2.
3) 2,5-Diaminopyrimidine nucleoside triphosphate <=> 2,5-Diamino-6-(5'-triphosphoryl-3',4'-trihydroxy-2'-oxopentyl)-amino-4-oxopyrimidine (R05048, EC 3.5.4.16). Catalysed by GTP cyclohydrolase IA: folE1, folE2.
4) 2,5-Diamino-6-(5'-triphosphoryl-3',4'-trihydroxy-2'-oxopentyl)-amino-4-oxopyrimidine => 7,8-Dihydroneopterin 3'-triphosphate. 7,8-Dihydroneopterin 3'-triphosphate + H2O <=> 2,5-Diamino-6-(5'-triphosphoryl-3',4'-trihydroxy-2'-oxopentyl)-amino-4-oxopyrimidine (R04639, EC 3.5.4.16). Catalysed by GTP cyclohydrolase IA: folE1, folE2.
5) 7,8-Dihydroneopterin 3'-triphosphate => Dihydroneopterin phosphate. Reaction R04638. No gene is listed for this step.
6) Dihydroneopterin phosphate => 7,8-Dihydroneopterin. Reaction R04621. No gene is listed for this step.
Alternative to steps 5-6: 7,8-Dihydroneopterin 3'-triphosphate => 7,8-Dihydroneopterin. 7,8-Dihydroneopterin 3'-triphosphate + 3 H2O <=> 7,8-Dihydroneopterin + 3 Orthophosphate (R04620, EC 3.1.3.1). Catalysed by alkaline phosphatase D: phoD1 (Nocox_17475), phoD2 (Nocox_27535).
7) 7,8-Dihydroneopterin => 6-(Hydroxymethyl)-7,8-dihydropterin. 7,8-Dihydroneopterin <=> Glycolaldehyde + 6-(Hydroxymethyl)-7,8-dihydropterin (R03504, EC 4.1.2.25). Catalysed by 7,8-dihydroneopterin aldolase/epimerase/oxygenase: folB (Nocox_41030).
8) 6-(Hydroxymethyl)-7,8-dihydropterin => 6-Hydroxymethyl-7,8-dihydropterin diphosphate. ATP + 6-(Hydroxymethyl)-7,8-dihydropterin <=> AMP + 6-Hydroxymethyl-7,8-dihydropterin diphosphate (R03503, EC 2.7.6.3). Catalysed by 2-amino-4-hydroxy-6-hydroxymethyldihydropteridine diphosphokinase: folK (Nocox_41025).
9) From the product of step 7: 6-(Hydroxymethyl)-7,8-dihydropterin => Dihydropteroate. 6-(Hydroxymethyl)-7,8-dihydropterin + 4-Aminobenzoate <=> Dihydropteroate + H2O (R03066, EC 2.5.1.15). Catalysed by dihydropteroate synthase: folP2 (Nocox_41040).
10) From the product of step 8: 6-Hydroxymethyl-7,8-dihydropterin diphosphate => Dihydropteroate. 6-Hydroxymethyl-7,8-dihydropterin diphosphate + 4-Aminobenzoate <=> Diphosphate + Dihydropteroate (R03067, EC 2.5.1.15). Catalysed by dihydropteroate synthase: folP2.
11) Dihydropteroate => Dihydrofolate. ATP + Dihydropteroate + L-Glutamate <=> ADP + Orthophosphate + Dihydrofolate (R02237, EC 6.3.2.12, 6.3.2.17). Catalysed by dihydrofolate synthase / folylpolyglutamate synthase: fgs (Nocox_32005).
12) Dihydrofolate <=> Tetrahydrofolate. Reaction R00936 or R00939. No gene is listed for this step.

Molybdenum cofactor biosynthesis, GTP => molybdenum cofactor (module M00880, partly present)
1) GTP => (8S)-3',8-Cyclo-7,8-dihydroguanosine 5'-triphosphate. GTP + S-Adenosyl-L-methionine + Reduced acceptor <=> (8S)-3',8-Cyclo-7,8-dihydroguanosine 5'-triphosphate + 5'-Deoxyadenosine + L-Methionine + Acceptor (R09394, EC 4.1.99.22). Catalysed by GTP 3',8-cyclase: moaA1 (Nocox_26355).
2) (8S)-3',8-Cyclo-7,8-dihydroguanosine 5'-triphosphate => Precursor Z. (8S)-3',8-Cyclo-7,8-dihydroguanosine 5'-triphosphate + H2O <=> Precursor Z + Diphosphate (R11372, EC 4.6.1.17). Catalysed by cyclic pyranopterin monophosphate synthase: moaC2 (Nocox_37900).
3) Precursor Z => Molybdopterin. Precursor Z + 2 Thiocarboxy-[sulfur-carrier protein] <=> Molybdopterin + 2 Sulfur-carrier protein (R09395, EC 2.8.1.12). Catalysed by molybdopterin synthase catalytic subunit: moaE1 (Nocox_36195).
4) Molybdopterin => Adenylated molybdopterin. Reaction R09726. No gene is listed for this step.
5) Adenylated molybdopterin => Molybdoenzyme molybdenum cofactor. Adenylated molybdopterin + Molybdate <=> Molybdoenzyme molybdenum cofactor + AMP + H2O (R09735, EC 2.10.1.1). Catalysed by molybdopterin molybdotransferase: moeA1 (Nocox_11090), moeA2 (Nocox_37905).

Further reactions
GTP => 2,5-Diamino-6-(5-phospho-D-ribosylamino)pyrimidin-4(3H)-one. GTP + 4 H2O <=> Formate + 2,5-Diamino-6-(5-phospho-D-ribosylamino)pyrimidin-4(3H)-one + 2 Orthophosphate (R00425, EC 3.5.4.25). Catalysed by 3,4-dihydroxy 2-butanone 4-phosphate synthase / GTP cyclohydrolase II: ribBA (Nocox_15200).
7,8-Dihydroneopterin => 7,8-Dihydroxanthopterin. 7,8-Dihydroneopterin + Oxygen <=> 7,8-Dihydroxanthopterin + Formate + Glycolaldehyde (R11037, EC 1.13.11.81). Catalysed by 7,8-dihydroneopterin aldolase/epimerase/oxygenase: folB.
7,8-Dihydroneopterin <=> 7,8-Dihydromonapterin (R11073, EC 5.1.99.8). Catalysed by 7,8-dihydroneopterin aldolase/epimerase/oxygenase: folB.
Tetrahydrofolate <=> THF-L-glutamate. ATP + Tetrahydrofolate + L-Glutamate <=> ADP + Orthophosphate + THF-L-glutamate (R00942, EC 6.3.2.17). Catalysed by dihydrofolate synthase / folylpolyglutamate synthase: fgs.
Tetrahydrobiopterin => 4a-Hydroxytetrahydrobiopterin. L-Phenylalanine + Tetrahydrobiopterin + Oxygen <=> L-Tyrosine + 4a-Hydroxytetrahydrobiopterin (R07211, EC 1.14.16.1). Catalysed by phenylalanine-4-hydroxylase: phhA (Nocox_36135).
4a-Hydroxytetrahydrobiopterin => Dihydrobiopterin. 4a-Hydroxytetrahydrobiopterin <=> Dihydrobiopterin + H2O (R04734, EC 4.2.1.96). Catalysed by 4a-hydroxytetrahydrobiopterin dehydratase: Nocox_32850, Nocox_34115.
Chorismate => 4-Amino-4-deoxychorismate. Chorismate + L-Glutamine <=> 4-Amino-4-deoxychorismate + L-Glutamate (R01716, EC 2.6.1.85). Catalysed by para-aminobenzoate synthetase component II: trpG (Nocox_00540); para-aminobenzoate synthetase component I: pabB (Nocox_27765).
THF-polyglutamate <=> THF-polyglutamate. ATP + THF-polyglutamate(n) + L-Glutamate <=> ADP + Orthophosphate + THF-polyglutamate(n+1) (R04241, EC 6.3.2.17). Catalysed by dihydrofolate synthase / folylpolyglutamate synthase: fgs.
